Responses to stimuli: abiotic stimuli and stresses

Organism: Coffea canephora
Source: Plant Reactome R-CCN-8932729; GO: response to stimulus (GO:0050896)

Inferred computationally, by protein orthology, from the curated rice pathway; names of forms and residue numbers follow that pathway's proteins.

Sub-pathways:
- Response to cold temperature
- Response to submergence
- Response to Drought
- Flowering under drought stress
- Response to heavy metals
- Response to salinity
- Gravitropism under normal or artificial gravity environments

Genes (sub-pathways included) (186): GSCOC_T00000290001, GSCOC_T00000705001, GSCOC_T00001103001, GSCOC_T00002398001, GSCOC_T00003307001, GSCOC_T00004154001, GSCOC_T00005755001, GSCOC_T00005941001, GSCOC_T00006178001, GSCOC_T00008102001, GSCOC_T00010346001, GSCOC_T00010347001, GSCOC_T00010348001, GSCOC_T00010526001, GSCOC_T00011610001, GSCOC_T00011818001, GSCOC_T00011880001, GSCOC_T00011881001, GSCOC_T00012542001, GSCOC_T00012962001, GSCOC_T00013746001, GSCOC_T00014046001, GSCOC_T00014048001, GSCOC_T00014056001, GSCOC_T00014108001, GSCOC_T00014212001, GSCOC_T00014246001, GSCOC_T00014385001, GSCOC_T00014443001, GSCOC_T00014688001, GSCOC_T00014867001, GSCOC_T00015030001, GSCOC_T00015327001, GSCOC_T00015426001, GSCOC_T00015461001, GSCOC_T00016112001, GSCOC_T00016114001, GSCOC_T00016128001, GSCOC_T00016622001, GSCOC_T00016860001, GSCOC_T00016884001, GSCOC_T00017119001, GSCOC_T00017178001, GSCOC_T00017544001, GSCOC_T00017545001, GSCOC_T00017690001, GSCOC_T00017783001, GSCOC_T00019917001, GSCOC_T00019971001, GSCOC_T00020023001, GSCOC_T00020226001, GSCOC_T00020227001, GSCOC_T00020249001, GSCOC_T00020370001, GSCOC_T00020809001, GSCOC_T00021062001, GSCOC_T00021384001, GSCOC_T00021424001, GSCOC_T00021535001, GSCOC_T00021820001, GSCOC_T00022199001, GSCOC_T00022253001, GSCOC_T00022297001, GSCOC_T00022355001, GSCOC_T00022522001, GSCOC_T00022870001, GSCOC_T00023115001, GSCOC_T00023339001, GSCOC_T00023506001, GSCOC_T00023607001, GSCOC_T00023633001, GSCOC_T00023688001, GSCOC_T00023985001, GSCOC_T00023986001, GSCOC_T00024113001, GSCOC_T00024120001, GSCOC_T00024229001, GSCOC_T00024243001, GSCOC_T00024342001, GSCOC_T00024521001, GSCOC_T00024711001, GSCOC_T00024764001, GSCOC_T00024776001, GSCOC_T00024852001, GSCOC_T00025153001, GSCOC_T00025673001, GSCOC_T00025892001, GSCOC_T00025974001, GSCOC_T00026017001, GSCOC_T00026138001, GSCOC_T00026895001, GSCOC_T00026967001, GSCOC_T00027018001, GSCOC_T00027061001, GSCOC_T00027091001, GSCOC_T00027761001, GSCOC_T00028089001, GSCOC_T00028159001, GSCOC_T00028306001, GSCOC_T00028427001, GSCOC_T00028837001, GSCOC_T00028846001, GSCOC_T00028854001, GSCOC_T00028855001, GSCOC_T00028856001, GSCOC_T00029204001, GSCOC_T00029241001, GSCOC_T00029427001, GSCOC_T00029502001, GSCOC_T00029726001, GSCOC_T00029942001, GSCOC_T00030135001, GSCOC_T00030280001, GSCOC_T00030281001, GSCOC_T00030330001, GSCOC_T00030518001, GSCOC_T00030536001, GSCOC_T00031536001, GSCOC_T00031913001, GSCOC_T00031942001, GSCOC_T00031945001, GSCOC_T00031948001, GSCOC_T00032276001, GSCOC_T00032561001, GSCOC_T00032615001, GSCOC_T00032818001, GSCOC_T00032889001, GSCOC_T00032908001, GSCOC_T00033634001, GSCOC_T00033940001, GSCOC_T00034272001, GSCOC_T00034274001, GSCOC_T00034294001, GSCOC_T00034473001, GSCOC_T00034518001, GSCOC_T00034610001, GSCOC_T00034629001, GSCOC_T00034636001, GSCOC_T00034772001, GSCOC_T00034903001, GSCOC_T00034923001, GSCOC_T00034982001, GSCOC_T00035027001, GSCOC_T00035465001, GSCOC_T00035535001, GSCOC_T00035641001, GSCOC_T00035675001, GSCOC_T00035698001, GSCOC_T00035715001, GSCOC_T00036481001, GSCOC_T00036578001, GSCOC_T00036608001, GSCOC_T00036862001, GSCOC_T00037058001, GSCOC_T00038341001, GSCOC_T00038489001, GSCOC_T00038534001, GSCOC_T00038864001, GSCOC_T00038950001, GSCOC_T00038999001, GSCOC_T00039055001, GSCOC_T00039179001, GSCOC_T00039516001, GSCOC_T00039568001, GSCOC_T00039572001, GSCOC_T00039597001, GSCOC_T00039694001, GSCOC_T00039735001, GSCOC_T00039851001, GSCOC_T00039919001, GSCOC_T00040306001, GSCOC_T00040311001, GSCOC_T00040340001, GSCOC_T00040561001, GSCOC_T00040994001, GSCOC_T00041470001, GSCOC_T00041513001, GSCOC_T00041620001, GSCOC_T00041687001, GSCOC_T00041725001, GSCOC_T00042340001, GSCOC_T00042762001, GSCOC_T00042960001, GSCOC_T00043088001, GSCOC_T00043126001, GSCOC_T00043130001
Oryza sativa Japonica Group genes: CPK13, CPK5, RBOHE, RBOHF